A KEGG organism pathway
Organism: Rhizobium etli bv. mimosae Mim1 (Prokaryotes > Bacteria > Alphaproteobacteria > Rhizobium)
Derived from the reference map by orthology, which does not show that the pathway is active here.

## Reactions
* Urea => CO2. Urea + H2O <=> CO2 + 2 Ammonia (R00131, EC 3.5.1.5). Catalysed by urease subunit alpha: ureC (REMIM1_CH03365); urease subunit beta: ureB (REMIM1_CH03368); urease subunit gamma: ureA (REMIM1_CH03370).
* Urea => Urea-1-carboxylate. ATP + Urea + HCO3- <=> ADP + Orthophosphate + Urea-1-carboxylate (R00774, EC 6.3.4.6). Catalysed by urea/guanidine carboxylase: REMIM1_PD00120.
* Urea-1-carboxylate => CO2. Urea-1-carboxylate + H2O <=> 2 CO2 + 2 Ammonia (R00005, EC 3.5.1.54). Catalysed by allophanate hydrolase: REMIM1_PD00119.
* Urea => HCO3-. Urea + 2 H2O <=> HCO3- + 2 Ammonia (R13420, EC 3.5.1.5). Catalysed by urease subunit alpha: ureC; urease subunit beta: ureB; urease subunit gamma: ureA.
* Hydroxyatrazine => N-Isopropylammelide. Hydroxyatrazine + H2O <=> N-Isopropylammelide + Ethylamine (R05559, EC 3.5.4.43). Catalysed by hydroxydechloroatrazine ethylaminohydrolase: atzB (REMIM1_PB00101).
* Biuret => Urea-1-carboxylate. Biuret + H2O <=> Urea-1-carboxylate + Ammonia (R05563, EC 3.5.1.84). Catalysed by biuret amidohydrolase: REMIM1_PD00114, REMIM1_PD00112.
* 2-Chloro-4-hydroxy-6-amino-1,3,5-triazine => Ammelide. 2-Chloro-4-hydroxy-6-amino-1,3,5-triazine + H2O <=> Ammelide + Hydrochloric acid (R06966, EC 3.5.4.43). Catalysed by hydroxydechloroatrazine ethylaminohydrolase: atzB.
* ATP + Guanidine + HCO3- <=> ADP + Orthophosphate + Carboxyguanidine (R13626, EC 6.3.4.26). Catalysed by urea/guanidine carboxylase: REMIM1_PD00120.

Name of this pathway: Atrazine degradation - Rhizobium etli bv. mimosae Mim1
KEGG pathway rel00791
Class: Metabolism > Xenobiotics biodegradation and metabolism
